# Carbapenem biosynthesis - Bradyrhizobium ottawaense
KEGG pathway bot00332
Organism: Bradyrhizobium ottawaense (Prokaryotes > Bacteria > Alphaproteobacteria > Bradyrhizobium)
Genes are placed on KEGG's reference pathway by orthology. The organism may not use every step.
Class: Metabolism > Biosynthesis of other secondary metabolites

Carbapenems are broad-spectrum beta-lactam antibiotics, which are often considered as the antibiotics of last resort. A naturally occurring carbapenem, thienamycin, was first discovered in Streptomyces cattleya. This diagram shows how a simple carbapenem, carbapenem-3-carboxylate, is synthesized from malonyl-CoA and pyrroline-5-carboxylate. For structurally complex carbapenems, such as thienamycin, olivanic acid, epi-thienamycin and carbapenems of the OA-6129 group, uncertainty remains about the mechanism and timing for the inversion of the C-5 carbapenam bridgehead, the desaturation of the C-2/C-3 bond and the attachment of the C-2 and C-6 side chains.

## Reactions
* L-Glutamate => L-Glutamyl 5-phosphate. ATP + L-Glutamate <=> ADP + L-Glutamyl 5-phosphate (R00239, EC 2.7.2.11). Catalysed by glutamate 5-kinase: proB (CIT37_12320).
* L-Glutamyl 5-phosphate => L-Glutamate 5-semialdehyde. L-Glutamate 5-semialdehyde + Orthophosphate + NADP+ <=> L-Glutamyl 5-phosphate + NADPH + H+ (R03313, EC 1.2.1.41). Catalysed by glutamate-5-semialdehyde dehydrogenase: CIT37_12315.

## Compounds on the reference map, across all species
CoA; L-Glutamate; Malonyl-CoA; L-Proline; Pantetheine; Pantetheine 4'-phosphate; L-Glutamate 5-semialdehyde; L-Glutamyl 5-phosphate; (S)-1-Pyrroline-5-carboxylate; Thienamycin; (5R)-Carbapen-2-em-3-carboxylate; Epithienamycin E; (2S,5S)-trans-Carboxymethylproline; (3S,5S)-Carbapenam-3-carboxylic acid; 8-Dehydroxythienamycin; Northienamycin; PS-5; OA-6129 B1; OA-6129 B2; N-Acetylthienamycin; Epithienamycin F; OA-6129 A; OA-6129 C; MM 4550; Deacetylepithienamycin F; C20818; C20819; 2,3-Dihydrothienamycin; C20821; C20822; C20823; (2R,3R,5R)-2-(S-Pantetheinyl)-carbapenam-3-carboxylate; (2R,3R,5S,6R)-6-(Methyl)-2-(S-pantetheinyl)-carbapenam-3-carboxylate; (2R,3R,5S,6R)-6-(Ethyl)-2-(S-pantetheinyl)-carbapenam-3-carboxylate; 6-Desethyl-OA-6129 A; C23073

## Related pathways
* Arginine and proline metabolism
